IMP biosynthesis via de novo pathway in Nocardioides agri

Class: Purine metabolism. Proteins placed by automatic annotation (unreviewed entries).

Sub-pathway: IMP from 5-formamido-1-(5-phospho-D-ribosyl)imidazole-4-carboxamide
Step 1 of 1: IMP cyclohydrolase (EC 3.5.4.10); phosphoribosylaminoimidazolecarboxamide formyltransferase (EC 2.1.2.3). Genes: purH (GON03_06690, A0A6L6XNN7)
  IMP + H2O = 5-formamido-1-(5-phospho-D-ribosyl)imidazole-4-carboxamide [RHEA:18445]
  (6R)-10-formyltetrahydrofolate + 5-amino-1-(5-phospho-beta-D-ribosyl)imidazole-4-carboxamide = 5-formamido-1-(5-phospho-D-ribosyl)imidazole-4-carboxamide + (6S)-5,6,7,8-tetrahydrofolate [RHEA:22192]

Sub-pathway: N(1)-(5-phospho-D-ribosyl)glycinamide from 5-phospho-alpha-D-ribose 1-diphosphate
Step 1 of 2: amidophosphoribosyltransferase (EC 2.4.2.14). Genes: purF (GON03_09950, A0A6L6XQ82)
  5-phospho-beta-D-ribosylamine + L-glutamate + diphosphate = 5-phospho-alpha-D-ribose 1-diphosphate + L-glutamine + H2O [RHEA:14905]
Step 2 of 2: phosphoribosylamine--glycine ligase (EC 6.3.4.13). Genes: purD (GON03_10095, A0A6L6XQW3)
  5-phospho-beta-D-ribosylamine + glycine + ATP = N(1)-(5-phospho-beta-D-ribosyl)glycinamide + ADP + phosphate + H(+) [RHEA:17453]

Sub-pathway: N(2)-formyl-N(1)-(5-phospho-D-ribosyl)glycinamide from N(1)-(5-phospho-D-ribosyl)glycinamide (10-formyl THF route)
Step 1 of 1: phosphoribosylglycinamide formyltransferase 1 (EC 2.1.2.2). Genes: purN (GON03_06695, A0A6L6XT96)
  N(1)-(5-phospho-beta-D-ribosyl)glycinamide + (6R)-10-formyltetrahydrofolate = N(2)-formyl-N(1)-(5-phospho-beta-D-ribosyl)glycinamide + (6S)-5,6,7,8-tetrahydrofolate + H(+) [RHEA:15053]

Sub-pathway: 5-amino-1-(5-phospho-D-ribosyl)imidazole from N(2)-formyl-N(1)-(5-phospho-D-ribosyl)glycinamide
Step 1 of 2: phosphoribosylformylglycinamidine synthase (EC 6.3.5.3). Genes: purS (GON03_10040, A0A6L6XQE8), purL (GON03_10010, A0A6L6XRX1)
  N(2)-formyl-N(1)-(5-phospho-beta-D-ribosyl)glycinamide + L-glutamine + ATP + H2O = 2-formamido-N(1)-(5-O-phospho-beta-D-ribosyl)acetamidine + L-glutamate + ADP + phosphate + H(+) [RHEA:17129]
Step 1 of 2: phosphoribosylformylglycinamidine synthase (EC 6.3.5.3); glutaminase (EC 3.5.1.2). Genes: purQ (GON03_10035, A0A6L6XRA1)
  N(2)-formyl-N(1)-(5-phospho-beta-D-ribosyl)glycinamide + L-glutamine + ATP + H2O = 2-formamido-N(1)-(5-O-phospho-beta-D-ribosyl)acetamidine + L-glutamate + ADP + phosphate + H(+) [RHEA:17129]
  L-glutamine + H2O = L-glutamate + NH4(+) [RHEA:15889]
Step 2 of 2: phosphoribosylformylglycinamidine cyclo-ligase (EC 6.3.3.1). Genes: purM (GON03_09945, A0A6L6XQS9)
  2-formamido-N(1)-(5-O-phospho-beta-D-ribosyl)acetamidine + ATP = 5-amino-1-(5-phospho-beta-D-ribosyl)imidazole + ADP + phosphate + H(+) [RHEA:23032]

Sub-pathway: 5-amino-1-(5-phospho-D-ribosyl)imidazole-4-carboxylate from 5-amino-1-(5-phospho-D-ribosyl)imidazole (N5-CAIR route)
Step 1 of 2: 5-(carboxyamino)imidazole ribonucleotide synthase (EC 6.3.4.18). Genes: purK (GON03_06300, A0A6L6XQ27)
  5-amino-1-(5-phospho-beta-D-ribosyl)imidazole + hydrogencarbonate + ATP = 5-carboxyamino-1-(5-phospho-D-ribosyl)imidazole + ADP + phosphate + 2 H(+) [RHEA:19317]
Step 2 of 2: 5-(carboxyamino)imidazole ribonucleotide mutase (EC 5.4.99.18). Genes: purE (GON03_06295, A0A6L6XQD7)
  5-carboxyamino-1-(5-phospho-D-ribosyl)imidazole + H(+) = 5-amino-1-(5-phospho-D-ribosyl)imidazole-4-carboxylate [RHEA:13193]

Sub-pathway: 5-amino-1-(5-phospho-D-ribosyl)imidazole-4-carboxamide from 5-amino-1-(5-phospho-D-ribosyl)imidazole-4-carboxylate
Step 1 of 2: phosphoribosylaminoimidazolesuccinocarboxamide synthase (EC 6.3.2.6). Genes: purC (GON03_10060, A0A6L6XRX7)
  5-amino-1-(5-phospho-D-ribosyl)imidazole-4-carboxylate + L-aspartate + ATP = (2S)-2-[5-amino-1-(5-phospho-beta-D-ribosyl)imidazole-4-carboxamido]succinate + ADP + phosphate + 2 H(+) [RHEA:22628]
Step 2 of 2: adenylosuccinate lyase (EC 4.3.2.2). Genes: GON03_10090 (A0A6L6XQG2)
  N(6)-(1,2-dicarboxyethyl)-AMP = fumarate + AMP [RHEA:16853]
  (2S)-2-[5-amino-1-(5-phospho-beta-D-ribosyl)imidazole-4-carboxamido]succinate = 5-amino-1-(5-phospho-beta-D-ribosyl)imidazole-4-carboxamide + fumarate [RHEA:23920]
